MapMan bin: Coenzyme metabolism > phylloquinone biosynthesis > 2-succinylbenzoate:CoA ligase (MenE)
Species: Lolium perenne
Database: MapMan bin assignment (PLAZA 5.0)
Identifier: 7.14.4
Parent bin: Coenzyme metabolism > phylloquinone biosynthesis

Genes assigned to this bin (1):
- V3.Lp_chr7_0.1G7540
